RNA processing > RNA 3'-end processing > snRNA maturation > DSP snRNA processing complex > component DSP4
Citrus clementina, MapMan bin assignment (PLAZA 5.0)

Identifier: 16.3.2.1.4
Parent bin: RNA processing > RNA 3'-end processing > snRNA maturation > DSP snRNA processing complex

Genes assigned to this bin (1):
- LOC18045511 (integrator complex subunit 9 homolog)
